Pentose phosphate pathway in Gallionella capsiferriformans ES-2

Genome GCF_000145255.1 (Betaproteobacteria); 6 of 8 orthologous groups present.

- Zwf, Glucose-6-phosphate dehydrogenase (COG0364; EC 1.1.1.49): GALF_RS09535 (WP_013293849.1, 501 aa)
  D-glucose 6-phosphate + NADP(+) = 6-phospho-D-glucono-1,5-lactone + NADPH + H(+)
- Pgl, 6-phosphogluconolactonase (COG0363; EC 3.1.1.31): GALF_RS09525 (WP_013293847.1, 235 aa)
  6-phospho-D-glucono-1,5-lactone + H2O = 6-phospho-D-gluconate + H(+)
- Rpe, Ribulose-5-phosphate 3-epimerase (COG0036; EC 5.1.3.1): GALF_RS13465 (WP_013294616.1, 226 aa)
  D-ribulose 5-phosphate = D-xylulose 5-phosphate
- RpiA, Ribose 5-phosphate isomerase A (COG0120; EC 5.3.1.6): GALF_RS12475 (WP_013294423.1, 221 aa)
  aldehydo-D-ribose 5-phosphate = D-ribulose 5-phosphate
- TktA, Transketolase (COG0021; EC 2.2.1.1): GALF_RS00150 (WP_013292016.1, 671 aa)
  D-sedoheptulose 7-phosphate + D-glyceraldehyde 3-phosphate = aldehydo-D-ribose 5-phosphate + D-xylulose 5-phosphate
- TalB, Transaldolase (COG0176; EC 2.2.1.2): GALF_RS09550 (WP_013293852.1, 316 aa)
  D-sedoheptulose 7-phosphate + D-glyceraldehyde 3-phosphate = D-erythrose 4-phosphate + beta-D-fructose 6-phosphate
Not found in this genome: Gnd (COG0362), RpiB (COG0698)
